# Cornified envelope formation - Chryseobacterium bernardetii
KEGG pathway cben04382
Organism: Chryseobacterium bernardetii (Prokaryotes > Bacteria > Bacteroidota > Chryseobacterium)
The steps and any description are KEGG's general ones. This genome's genes are matched to them by orthology.
Class: Organismal Systems > Development and regeneration

[Genes]
- EG339_00175: SDR family NAD(P)-dependent oxidoreductase [K04708; EC 1.1.1.102]
- EG339_03740: SDR family oxidoreductase [K04708; EC 1.1.1.102]
- EG339_16555: glucosylceramidase [K01201; EC 3.2.1.45]
- EG339_16570: glycosyl hydrolase [K01201; EC 3.2.1.45]
- EG339_21910: aminopeptidase [K01372; EC 3.4.22.40]
- EG339_04100: aromatic amino acid lyase [K01745; EC 4.3.1.3]
- hutH (EG339_08965): histidine ammonia-lyase [K01745; EC 4.3.1.3]
